L-histidine biosynthesis in Buchnera aphidicola (Schlechtendalia chinensis)

Class: Amino-acid biosynthesis. Proteins placed by automatic annotation (unreviewed entries).

Sub-pathway: L-histidine from 5-phospho-alpha-D-ribose 1-diphosphate
Step 1 of 9: ATP phosphoribosyltransferase (EC 2.4.2.17). Genes: hisG (XW81_00465, A0A172WD64)
  1-(5-phospho-beta-D-ribosyl)-ATP + diphosphate = 5-phospho-alpha-D-ribose 1-diphosphate + ATP [RHEA:18473]
Step 3 of 9: phosphoribosyl-AMP cyclohydrolase (EC 3.5.4.19); phosphoribosyl-ATP diphosphatase (EC 3.6.1.31). Genes: hisI (XW81_00500, A0A172WD73)
  1-(5-phospho-beta-D-ribosyl)-5'-AMP + H2O = 1-(5-phospho-beta-D-ribosyl)-5-[(5-phospho-beta-D-ribosylamino)methylideneamino]imidazole-4-carboxamide [RHEA:20049]
  1-(5-phospho-beta-D-ribosyl)-ATP + H2O = 1-(5-phospho-beta-D-ribosyl)-5'-AMP + diphosphate + H(+) [RHEA:22828]
Step 4 of 9: 1-(5-phosphoribosyl)-5-[(5-phosphoribosylamino)methylideneamino]imidazole-4-carboxamide isomerase (EC 5.3.1.16). Genes: hisA (XW81_00490, A0A172WD70)
  1-(5-phospho-beta-D-ribosyl)-5-[(5-phospho-beta-D-ribosylamino)methylideneamino]imidazole-4-carboxamide = 5-[(5-phospho-1-deoxy-D-ribulos-1-ylimino)methylamino]-1-(5-phospho-beta-D-ribosyl)imidazole-4-carboxamide [RHEA:15469]
Step 5 of 9: imidazole glycerol-phosphate synthase (EC 4.3.2.10). Genes: hisF (XW81_00495, A0A172WD74)
  5-[(5-phospho-1-deoxy-D-ribulos-1-ylimino)methylamino]-1-(5-phospho-beta-D-ribosyl)imidazole-4-carboxamide + L-glutamine = D-erythro-1-(imidazol-4-yl)glycerol 3-phosphate + 5-amino-1-(5-phospho-beta-D-ribosyl)imidazole-4-carboxamide + L-glutamate + H(+) [RHEA:24793]
Step 5 of 9: imidazole glycerol-phosphate synthase (EC 4.3.2.10); glutaminase (EC 3.5.1.2). Genes: hisH (XW81_00485, A0A172WD76)
  5-[(5-phospho-1-deoxy-D-ribulos-1-ylimino)methylamino]-1-(5-phospho-beta-D-ribosyl)imidazole-4-carboxamide + L-glutamine = D-erythro-1-(imidazol-4-yl)glycerol 3-phosphate + 5-amino-1-(5-phospho-beta-D-ribosyl)imidazole-4-carboxamide + L-glutamate + H(+) [RHEA:24793]
  L-glutamine + H2O = L-glutamate + NH4(+) [RHEA:15889]
Step 6 of 9: imidazoleglycerol-phosphate dehydratase (EC 4.2.1.19); histidinol-phosphatase (EC 3.1.3.15). Genes: hisB (XW81_00480, A0A172WD67)
  D-erythro-1-(imidazol-4-yl)glycerol 3-phosphate = 3-(imidazol-4-yl)-2-oxopropyl phosphate + H2O [RHEA:11040]
  L-histidinol phosphate + H2O = L-histidinol + phosphate [RHEA:14465]
Step 7 of 9: histidinol-phosphate transaminase (EC 2.6.1.9). Genes: hisC (XW81_00475, A0A172WD62)
  L-histidinol phosphate + 2-oxoglutarate = 3-(imidazol-4-yl)-2-oxopropyl phosphate + L-glutamate [RHEA:23744]
Step 9 of 9: histidinol dehydrogenase (EC 1.1.1.23). Genes: hisD (XW81_00470, A0A172WD69)
  L-histidinol + 2 NAD(+) + H2O = L-histidine + 2 NADH + 3 H(+) [RHEA:20641]
